Gut microbiome atlas model msp_0575: Glutathione metabolism
Organism: [Eubacteriaceae] bacterium CHKCI004 & [Eubacterium] sp. An3 (metagenomic species pangenome msp_0575)
3 reactions.
The model file names no subsystems; reactions are grouped by the subsystem or pathway that their identifiers have in BiGG, VMH, KEGG or MetaCyc, so a group may be only a fragment of its pathway.

reaction | equation | compartment | EC | gene rule | PMID
Isocitrate:NADP+ oxidoreductase (decarboxylating) | NADP + Isocitrate => NADPH + CO2 + 2-Oxoglutarate | cytosol | 1.1.1.42 | - | -
glutathione hydralase (periplasmic) | H2O + GSH <=> L-Glutamate + Cys-Gly | cytosol | 2.3.2.2, 3.4.11.4 | - | -
membrane alanyl aminopeptidase | H2O + Cys-Gly <=> Glycine + L-Cysteine | cytosol | 3.4.11.2, 3.4.11.1, 3.4.11.23, 3.4.13.3 | - | -